Biotin biosynthesis in Bacterioplanes sanyensis

Class: Cofactor biosynthesis. Proteins placed by automatic annotation (unreviewed entries).

Sub-pathway: 7,8-diaminononanoate from 8-amino-7-oxononanoate (SAM route)
Step 1 of 1: adenosylmethionine--8-amino-7-oxononanoate transaminase (EC 2.6.1.62). Genes: bioA (CHH28_00360, A0A222FFP1)
  (8S)-8-amino-7-oxononanoate + S-adenosyl-L-methionine = S-adenosyl-4-methylsulfanyl-2-oxobutanoate + (7R,8S)-7,8-diammoniononanoate [RHEA:16861]

Sub-pathway: biotin from 7,8-diaminononanoate
Step 1 of 2: dethiobiotin synthase (EC 6.3.3.3). Genes: bioD (CHH28_00375, A0A222FFF9)
  (7R,8S)-7,8-diammoniononanoate + CO2 + ATP = (4R,5S)-dethiobiotin + ADP + phosphate + 3 H(+) [RHEA:15805]
Step 2 of 2: biotin synthase (EC 2.8.1.6). Genes: bioB (CHH28_07815, A0A222FJ20)
  (4R,5S)-dethiobiotin + (sulfur carrier)-SH + 2 reduced [2Fe-2S]-[ferredoxin] + 2 S-adenosyl-L-methionine = (sulfur carrier)-H + biotin + 2 5'-deoxyadenosine + 2 L-methionine + 2 oxidized [2Fe-2S]-[ferredoxin] [RHEA:22060]

Not placed at a step:
Member: malonyl-[acyl-carrier protein] O-methyltransferase (EC 2.1.1.197). Genes: bioC (CHH28_00370, A0A222FGA4)
  malonyl-[ACP] + S-adenosyl-L-methionine = malonyl-[ACP] methyl ester + S-adenosyl-L-homocysteine [RHEA:17105]
Member: 8-amino-7-oxononanoate synthase (EC 2.3.1.47). Genes: bioF (CHH28_00365, A0A222FF19)
  6-carboxyhexanoyl-[ACP] + L-alanine + H(+) = (8S)-8-amino-7-oxononanoate + holo-[ACP] + CO2 [RHEA:42288]
